EMBL GEMs Pseudanabaena biceps PCC 7429: Valine, leucine, and isoleucine metabolism
Organism: Pseudanabaena biceps PCC 7429
17 reactions and 13 genes.
The model file names no subsystems; reactions are grouped by the subsystem or pathway that their identifiers have in BiGG, VMH, KEGG or MetaCyc, so a group may be only a fragment of its pathway.

1. Dihydroxy-acid dehydratase (2,3-dihydroxy-3-methylbutanoate) (DHAD1), EC 4.2.1.9
   (R)-2,3-Dihydroxy-3-methylbutanoate => 3-Methyl-2-oxobutanoate + H2O  (cytosol)
   Genes: WP_009628057.1 or WP_009629594.1

2. 2-isopropylmalate synthase (IPPS), EC 2.3.3.13
   3-Methyl-2-oxobutanoate + Acetyl-CoA + H2O => 3-Carboxy-3-hydroxy-4-methylpentanoate + CoA + H+  (cytosol)
   Genes: WP_009626407.1 or WP_009627355.1 or WP_009627494.1

3. 2-isopropylmalate hydratase (IPPMIb), EC 4.2.1.33
   2-Isopropylmaleate + H2O <=> 3-Carboxy-3-hydroxy-4-methylpentanoate  (cytosol)

4. Valine transaminase (VALTA), EC 2.6.1.6
   2-Oxoglutarate + L-Valine <=> 3-Methyl-2-oxobutanoate + L-Glutamate  (cytosol)
   Genes: WP_009626581.1

5. Valine-pyruvate aminotransferase (VPAMTr), EC 2.6.1.66
   3-Methyl-2-oxobutanoate + L-Alanine => Pyruvate + L-Valine  (cytosol)
   Genes: WP_009625938.1

6. 2-aceto-2-hydroxybutanoate synthase (ACHBS), EC 2.2.1.6
   2-Oxobutanoate + H+ + Pyruvate => (S)-2-Aceto-2-hydroxybutanoate + CO2  (cytosol)
   Genes: WP_009627419.1 and WP_009628050.1 and WP_009629608.1

7. Ketol-acid reductoisomerase (2-Acetolactate) (KARA2), EC 1.1.1.86
   (S)-2-Aceto-2-hydroxybutanoate + H+ + NADPH <=> (R)-2,3-Dihydroxy-3-methylpentanoate + NADP+  (cytosol)
   Genes: WP_009625173.1

8. Dihydroxy-acid dehydratase (2,3-dihydroxy-3-methylpentanoate) (DHAD2), EC 4.2.1.9
   (R)-2,3-Dihydroxy-3-methylpentanoate => (S)-3-Methyl-2-oxopentanoate + H2O  (cytosol)
   Genes: WP_009628057.1 or WP_009629594.1

9. Isoleucine transaminase (ILETA), EC 2.6.1.42
   2-Oxoglutarate + L-Isoleucine <=> (S)-3-Methyl-2-oxopentanoate + L-Glutamate  (cytosol)
   Genes: WP_009626581.1

10. Leucine transaminase (LEUTA), EC 2.6.1.67
   2-Oxoglutarate + L-Leucine <=> 4-Methyl-2-oxopentanoate + L-Glutamate  (cytosol)
   Genes: WP_009626581.1

11. Leucine transaminase (irreversible) (LEUTAi), EC 2.6.1.67
   4-Methyl-2-oxopentanoate + L-Glutamate => 2-Oxoglutarate + L-Leucine  (cytosol)
   Genes: WP_009626581.1

12. Acetolactate synthase (ACLS), EC 2.2.1.6
   H+ + 2 Pyruvate => (S)-2-Acetolactate + CO2  (cytosol)
   Genes: WP_009627419.1 and WP_009628050.1 and WP_009629608.1

13. Ketol-acid reductoisomerase (2,3-dihydroxy-3-methylbutanoate) (KARA1), EC 1.1.1.86
   (R)-2,3-Dihydroxy-3-methylbutanoate + NADP+ <=> (S)-2-Acetolactate + H+ + NADPH  (cytosol)
   Genes: WP_009625173.1

14. 3-isopropylmalate dehydrogenase (IPMD), EC 1.1.1.85
   3-Carboxy-2-hydroxy-4-methylpentanoate + NAD+ => 3-Carboxy-4-methyl-2-oxopentanoate + H+ + NADH  (cytosol)
   Genes: WP_040690279.1

15. 2-Oxo-4-methyl-3-carboxypentanoate decarboxylation (OMCDC), EC 1.1.1.85
   3-Carboxy-4-methyl-2-oxopentanoate + H+ => 4-Methyl-2-oxopentanoate + CO2  (cytosol)
   Genes: none (spontaneous)

16. 3-isopropylmalate dehydratase (IPPMIa), EC 4.2.1.33
   3-Carboxy-2-hydroxy-4-methylpentanoate <=> 2-Isopropylmaleate + H2O  (cytosol)

17. L-threonine deaminase (THRD_L), EC 4.3.1.19
   L-Threonine => 2-Oxobutanoate + Ammonium  (cytosol)
   Genes: WP_009626218.1

Genes: WP_009627419.1, WP_009628050.1, WP_009629608.1, WP_009628057.1, WP_009629594.1, WP_009626581.1, WP_040690279.1, WP_009626407.1, WP_009627355.1, WP_009627494.1, WP_009625173.1, WP_009626218.1, WP_009625938.1